One subsystem of ecModel_batch (Yeast-Species-GEMs, ec_Lachancea_fermentati_GEM), a genome-scale metabolic model of Lachancea fermentati: 73 reactions and 8 genes.

- 3-oxooctadecanoyl-CoA + CoA → acetyl-CoA + palmitoyl-CoA in the peroxisome. acetyl-CoA C-acyltransferase (palmitoyl-CoA) (EC 2.3.1.16), encoded by POT1 [A0A1G4ME44_LACFM].
- oxygen [peroxisome] + palmitoyl-CoA [peroxisome] + 8.547e-07 prot_A0A1G4MGK9 [cytoplasm] → hexadec-2-enoyl-CoA [peroxisome] + hydrogen peroxide [peroxisome]. acyl-CoA oxidase (hexadecanoyl-CoA) (No1), encoded by POX1 [A0A1G4MGK9_LACFM].
- 3-oxohexacosanoyl-CoA + CoA → acetyl-CoA + tetracosanoyl-CoA in the peroxisome. acetyl-CoA C-acyltransferase (tetracosanoyl-CoA) (EC 2.3.1.16), encoded by POT1 [A0A1G4ME44_LACFM].
- oxygen [peroxisome] + tetracosanoyl-CoA [peroxisome] + 8.547e-07 prot_A0A1G4MGK9 [cytoplasm] → hydrogen peroxide [peroxisome] + trans-tetracos-2-enoyl-CoA [peroxisome]. acyl-CoA oxidase (tetracosanoyl-CoA) (No1), encoded by POX1 [A0A1G4MGK9_LACFM].
- 3-oxopalmitoyl-CoA + CoA → acetyl-CoA + myristoyl-CoA in the peroxisome. acetyl-CoA C-acyltransferase (myristoyl-CoA) (EC 2.3.1.16), encoded by POT1 [A0A1G4ME44_LACFM].
- myristoyl-CoA [peroxisome] + oxygen [peroxisome] + 8.547e-07 prot_A0A1G4MGK9 [cytoplasm] → hydrogen peroxide [peroxisome] + trans-tetradec-2-enoyl-CoA [peroxisome]. acyl-CoA oxidase (tetradecanoyl-CoA) (No1), encoded by POX1 [A0A1G4MGK9_LACFM].
- 3-oxotetradecanoyl-CoA + CoA → acetyl-CoA + lauroyl-CoA in the peroxisome. acetyl-CoA C-acyltransferase (lauroyl-CoA) (EC 2.3.1.16), encoded by POT1 [A0A1G4ME44_LACFM].
- lauroyl-CoA [peroxisome] + oxygen [peroxisome] + 8.547e-07 prot_A0A1G4MGK9 [cytoplasm] → hydrogen peroxide [peroxisome] + trans-dodec-2-enoyl-CoA [peroxisome]. acyl-CoA oxidase (dodecanoyl-CoA) (No1), encoded by POX1 [A0A1G4MGK9_LACFM].
- 3-oxodecanoyl-CoA + CoA → acetyl-CoA + octanoyl-CoA in the peroxisome. acetyl-CoA C-acyltransferase (octanoyl-CoA) (EC 2.3.1.16), encoded by POT1 [A0A1G4ME44_LACFM].
- octanoyl-CoA [peroxisome] + oxygen [peroxisome] + 8.547e-07 prot_A0A1G4MGK9 [cytoplasm] → hydrogen peroxide [peroxisome] + trans-oct-2-enoyl-CoA [peroxisome]. acyl-CoA oxidase (octanoyl-CoA) (No1), encoded by POX1 [A0A1G4MGK9_LACFM].
- 3-oxolauroyl-CoA + CoA → acetyl-CoA + decanoyl-CoA in the peroxisome. acetyl-CoA C-acyltransferase (decanoyl-CoA) (EC 2.3.1.16), encoded by POT1 [A0A1G4ME44_LACFM].
- decanoyl-CoA [peroxisome] + oxygen [peroxisome] + 8.547e-07 prot_A0A1G4MGK9 [cytoplasm] → hydrogen peroxide [peroxisome] + trans-dec-2-enoyl-CoA [peroxisome]. acyl-CoA oxidase (decanoyl-CoA) (No1), encoded by POX1 [A0A1G4MGK9_LACFM].
- H+ + NADPH + acetoacetyl-ACP → NADP(+) + 3-hydroxybutanoyl-ACP in the mitochondrion. 3-oxoacyl-ACP reductase (3-hydroxybutanoyl-ACP) (EC 1.1.1.100), encoded by OAR1 [A0A1G4MFA5_LACFM].
- H+ + NADPH + 3-oxo-hexanoyl-ACP → NADP(+) + 3-hydroxyhexanoyl-ACP in the mitochondrion. 3-oxoacyl-ACP reductase (3-hydroxyhexanoyl-ACP) (EC 1.1.1.100), encoded by OAR1 [A0A1G4MFA5_LACFM].
- H+ + NADPH + 3-oxo-octanoyl-ACP → NADP(+) + 3-hydroxyoctanoyl-ACP in the mitochondrion. 3-oxoacyl-ACP reductase (3-hydroxyoctanoyl-ACP) (EC 1.1.1.100), encoded by OAR1 [A0A1G4MFA5_LACFM].
- CoA + acetoacetyl-CoA → 2 acetyl-CoA in the peroxisome. acetyl-CoA C-acyltransferase (acetyl-CoA) (EC 2.3.1.16), encoded by POT1 [A0A1G4ME44_LACFM].
- CoA + 3-oxohexanoyl-CoA → acetyl-CoA + butanoyl-CoA in the peroxisome. acetyl-CoA C-acyltransferase (butanoyl-CoA) (EC 2.3.1.16), encoded by POT1 [A0A1G4ME44_LACFM].
- oxygen [peroxisome] + butanoyl-CoA [peroxisome] + 8.547e-07 prot_A0A1G4MGK9 [cytoplasm] → hydrogen peroxide [peroxisome] + but-2-enoyl-CoA [peroxisome]. acyl-CoA oxidase (butanoyl-CoA) (No1), encoded by POX1 [A0A1G4MGK9_LACFM].
- CoA + 3-oxooctanoyl-CoA → acetyl-CoA + hexanoyl-CoA in the peroxisome. acetyl-CoA C-acyltransferase (hexanoyl-CoA) (EC 2.3.1.16), encoded by POT1 [A0A1G4ME44_LACFM].
- oxygen [peroxisome] + hexanoyl-CoA [peroxisome] + 8.547e-07 prot_A0A1G4MGK9 [cytoplasm] → hydrogen peroxide [peroxisome] + trans-hex-2-enoyl-CoA [peroxisome]. acyl-CoA oxidase (hexanoyl-CoA) (No1), encoded by POX1 [A0A1G4MGK9_LACFM].
- CoA + 3-oxoicosanoyl-CoA → acetyl-CoA + stearoyl-CoA in the peroxisome. acetyl-CoA C-acyltransferase (stearoyl-CoA) (EC 2.3.1.16), encoded by POT1 [A0A1G4ME44_LACFM].
- oxygen [peroxisome] + stearoyl-CoA [peroxisome] + 8.547e-07 prot_A0A1G4MGK9 [cytoplasm] → hydrogen peroxide [peroxisome] + trans-octadec-2-enoyl-CoA [peroxisome]. acyl-CoA oxidase (octadecanoyl-CoA) (No1), encoded by POX1 [A0A1G4MGK9_LACFM].
- CoA + 3-oxodocosanoyl-CoA → acetyl-CoA + icosanoyl-CoA in the peroxisome. acetyl-CoA C-acyltransferase (icosanoyl-CoA) (EC 2.3.1.16), encoded by POT1 [A0A1G4ME44_LACFM].
- oxygen [peroxisome] + icosanoyl-CoA [peroxisome] + 8.547e-07 prot_A0A1G4MGK9 [cytoplasm] → hydrogen peroxide [peroxisome] + trans-icos-2-enoyl-CoA [peroxisome]. acyl-CoA oxidase (icosanoyl-CoA) (No1), encoded by POX1 [A0A1G4MGK9_LACFM].
- CoA + 3-oxotetracosanoyl-CoA → acetyl-CoA + docosanoyl-CoA in the peroxisome. acetyl-CoA C-acyltransferase (docosanoyl-CoA) (EC 2.3.1.16), encoded by POT1 [A0A1G4ME44_LACFM].
- oxygen [peroxisome] + docosanoyl-CoA [peroxisome] + 8.547e-07 prot_A0A1G4MGK9 [cytoplasm] → hydrogen peroxide [peroxisome] + trans-docos-2-enoyl-CoA [peroxisome]. acyl-CoA oxidase (docosanoyl-CoA) (No1), encoded by POX1 [A0A1G4MGK9_LACFM].
- CoA + 3-oxo-cis-hexadec-9-enoyl-CoA → acetyl-CoA + cis-tetradec-7-enoyl-CoA in the peroxisome. acetyl-CoA C-acyltransferase (cis-tetradec-7-enoyl-CoA) (EC 2.3.1.16), encoded by POT1 [A0A1G4ME44_LACFM].
- oxygen [peroxisome] + cis-tetradec-7-enoyl-CoA [peroxisome] + 8.547e-07 prot_A0A1G4MGK9 [cytoplasm] → hydrogen peroxide [peroxisome] + trans-2,cis-7-tetradecadienoyl-CoA [peroxisome]. acyl-CoA oxidase (cis-tetradec-7-enoyl-CoA) (No1), encoded by POX1 [A0A1G4MGK9_LACFM].
- CoA + 3-oxo-cis-tetradec-7-enoyl-CoA → acetyl-CoA + cis-dodec-5-enoyl-CoA in the peroxisome. acetyl-CoA C-acyltransferase (cis-dodec-5-enoyl-CoA) (EC 2.3.1.16), encoded by POT1 [A0A1G4ME44_LACFM].
- oxygen [peroxisome] + cis-dodec-5-enoyl-CoA [peroxisome] + 8.547e-07 prot_A0A1G4MGK9 [cytoplasm] → hydrogen peroxide [peroxisome] + trans-2,cis-5-dodecadienoyl-CoA [peroxisome]. acyl-CoA oxidase (cis-dodec-5-enoyl-CoA) (No1), encoded by POX1 [A0A1G4MGK9_LACFM].
- CoA + 3-oxo-cis-dodec-5-enoyl-CoA → acetyl-CoA + cis-dec-3-enoyl-CoA in the peroxisome. acetyl-CoA C-acyltransferase (cis-dec-3-enoyl-CoA) (EC 2.3.1.16), encoded by POT1 [A0A1G4ME44_LACFM].
- CoA + 3-oxo-cis-octadec-9-enoyl-CoA → acetyl-CoA + cis-hexadec-7-enoyl-CoA in the peroxisome. acetyl-CoA C-acyltransferase (cis-hexadec-7-enoyl-CoA) (EC 2.3.1.16), encoded by POT1 [A0A1G4ME44_LACFM].
- oxygen [peroxisome] + cis-hexadec-7-enoyl-CoA [peroxisome] + 8.547e-07 prot_A0A1G4MGK9 [cytoplasm] → hydrogen peroxide [peroxisome] + trans-2,cis-7-hexadecadienoyl-CoA [peroxisome]. acyl-CoA oxidase (cis-hexadec-7-enoyl-CoA) (No1), encoded by POX1 [A0A1G4MGK9_LACFM].
- CoA + 3-oxo-cis-hexadec-7-enoyl-CoA → acetyl-CoA + cis-tetradec-5-enoyl-CoA in the peroxisome. acetyl-CoA C-acyltransferase (cis-tetradec-5-enoyl-CoA) (EC 2.3.1.16), encoded by POT1 [A0A1G4ME44_LACFM].
- oxygen [peroxisome] + cis-tetradec-5-enoyl-CoA [peroxisome] + 8.547e-07 prot_A0A1G4MGK9 [cytoplasm] → hydrogen peroxide [peroxisome] + trans-2,cis-5-tetradecadienoyl-CoA [peroxisome]. acyl-CoA oxidase (cis-tetradec-5-enoyl-CoA) (No1), encoded by POX1 [A0A1G4MGK9_LACFM].
- CoA + 3-oxo-cis-tetradec-5-enoyl-CoA → acetyl-CoA + cis-dodec-3-enoyl-CoA in the peroxisome. acetyl-CoA C-acyltransferase (cis-dodec-3-enoyl-CoA) (EC 2.3.1.16), encoded by POT1 [A0A1G4ME44_LACFM].
- hexacosanoyl-CoA [peroxisome] + oxygen [peroxisome] + 8.547e-07 prot_A0A1G4MGK9 [cytoplasm] → hydrogen peroxide [peroxisome] + trans-hexacos-2-enoyl-CoA [peroxisome]. acyl-CoA oxidase (hexacosanoyl-CoA) (No1), encoded by POX1 [A0A1G4MGK9_LACFM].
- oxygen [peroxisome] + palmitoleoyl-CoA(4-) [peroxisome] + 8.547e-07 prot_A0A1G4MGK9 [cytoplasm] → hydrogen peroxide [peroxisome] + trans-2,cis-9-hexadecadienoyl-CoA [peroxisome]. acyl-CoA oxidase (palmitoleoyl-CoA) (No1), encoded by POX1 [A0A1G4MGK9_LACFM].
- oleoyl-CoA [peroxisome] + oxygen [peroxisome] + 8.547e-07 prot_A0A1G4MGK9 [cytoplasm] → hydrogen peroxide [peroxisome] + trans-2,cis-9-octadecadienoyl-CoA [peroxisome]. acyl-CoA oxidase (oleoyl-CoA) (No1), encoded by POX1 [A0A1G4MGK9_LACFM].
- H+ + NADPH + trans-tetradec-2-enoyl-CoA → myristoyl-CoA + NADP(+) in the endoplasmic reticulum membrane. trans-2-enoyl-CoA reductase (n-C14:0CoA) (EC 1.3.1.93), encoded by TSC13 [A0A1G4MFP8_LACFM].
- H+ + NADPH + trans-hexadec-2-enoyl-CoA → palmitoyl-CoA + NADP(+) in the endoplasmic reticulum membrane. trans-2-enoyl-CoA reductase (n-C16:0CoA) (EC 1.3.1.93), encoded by TSC13 [A0A1G4MFP8_LACFM].
- malonyl-CoA [endoplasmic reticulum membrane] + H+ [endoplasmic reticulum membrane] + palmitoyl-CoA [endoplasmic reticulum membrane] + 0.00010288 prot_A0A1G4MHC4 [cytoplasm] → CO2 [endoplasmic reticulum membrane] + CoA [endoplasmic reticulum membrane] + 3-oxooctadecanoyl-CoA [endoplasmic reticulum membrane]. elongase II (3-oxooctadecanoyl-CoA) (No1), encoded by ELO2 [A0A1G4MHC4_LACFM].
- H+ [endoplasmic reticulum membrane] + palmitoyl-CoA [endoplasmic reticulum membrane] + oxygen [endoplasmic reticulum membrane] + NADH [endoplasmic reticulum membrane] + 0.00055556 prot_A0A1G4M9T2 [cytoplasm] → 2 H2O [endoplasmic reticulum membrane] + palmitoleoyl-CoA(4-) [endoplasmic reticulum membrane] + NAD [endoplasmic reticulum membrane]. palmitoyl-CoA desaturase (n-C16:0CoA -> n-C16:1CoA), ER membrane (No1), encoded by OLE1 [A0A1G4M9T2_LACFM].
- H+ + NADPH + trans-octadec-2-enoyl-CoA → stearoyl-CoA + NADP(+) in the endoplasmic reticulum membrane. trans-2-enoyl-CoA reductase (n-C18:0CoA) (EC 1.3.1.93), encoded by TSC13 [A0A1G4MFP8_LACFM].
- malonyl-CoA + H+ + stearoyl-CoA → pmet_r_2157 in the endoplasmic reticulum membrane. elongase II or III (3-oxoicosanoyl-CoA) (arm), encoded by ELO2 [A0A1G4MHC4_LACFM] or ELO3 [A0A1G4MDB4_LACFM].
- 0.00010288 prot_A0A1G4MHC4 [cytoplasm] + pmet_r_2157 [endoplasmic reticulum membrane] → CO2 [endoplasmic reticulum membrane] + CoA [endoplasmic reticulum membrane] + 3-oxoicosanoyl-CoA [endoplasmic reticulum membrane]. elongase II or III (3-oxoicosanoyl-CoA) (No1), encoded by ELO2 [A0A1G4MHC4_LACFM].
- pmet_r_2157 [endoplasmic reticulum membrane] + 0.00010288 prot_A0A1G4MDB4 [cytoplasm] → CO2 [endoplasmic reticulum membrane] + CoA [endoplasmic reticulum membrane] + 3-oxoicosanoyl-CoA [endoplasmic reticulum membrane]. elongase II or III (3-oxoicosanoyl-CoA) (No2), encoded by ELO3 [A0A1G4MDB4_LACFM].
- H+ [endoplasmic reticulum membrane] + stearoyl-CoA [endoplasmic reticulum membrane] + oxygen [endoplasmic reticulum membrane] + NADH [endoplasmic reticulum membrane] + 0.00079365 prot_A0A1G4M9T2 [cytoplasm] → 2 H2O [endoplasmic reticulum membrane] + NAD [endoplasmic reticulum membrane] + oleoyl-CoA [endoplasmic reticulum membrane]. stearoyl-CoA desaturase (n-C18:0CoA -> n-C18:1CoA), ER membrane (No1), encoded by OLE1 [A0A1G4M9T2_LACFM].
- H+ + NADPH + trans-icos-2-enoyl-CoA → icosanoyl-CoA + NADP(+) in the endoplasmic reticulum membrane. trans-2-enoyl-CoA reductase (n-C20:0CoA) (EC 1.3.1.93), encoded by TSC13 [A0A1G4MFP8_LACFM].
- malonyl-CoA + H+ + icosanoyl-CoA → pmet_r_2158 in the endoplasmic reticulum membrane. elongase II or III (3-oxodocosanoyl-CoA) (arm), encoded by ELO2 [A0A1G4MHC4_LACFM] or ELO3 [A0A1G4MDB4_LACFM].
- 0.00010288 prot_A0A1G4MHC4 [cytoplasm] + pmet_r_2158 [endoplasmic reticulum membrane] → CO2 [endoplasmic reticulum membrane] + CoA [endoplasmic reticulum membrane] + 3-oxodocosanoyl-CoA [endoplasmic reticulum membrane]. elongase II or III (3-oxodocosanoyl-CoA) (No1), encoded by ELO2 [A0A1G4MHC4_LACFM].
- 0.00010288 prot_A0A1G4MDB4 [cytoplasm] + pmet_r_2158 [endoplasmic reticulum membrane] → CO2 [endoplasmic reticulum membrane] + CoA [endoplasmic reticulum membrane] + 3-oxodocosanoyl-CoA [endoplasmic reticulum membrane]. elongase II or III (3-oxodocosanoyl-CoA) (No2), encoded by ELO3 [A0A1G4MDB4_LACFM].
- H+ + NADPH + trans-docos-2-enoyl-CoA → docosanoyl-CoA + NADP(+) in the endoplasmic reticulum membrane. trans-2-enoyl-CoA reductase (n-C22:0CoA) (EC 1.3.1.93), encoded by TSC13 [A0A1G4MFP8_LACFM].
- malonyl-CoA + H+ + docosanoyl-CoA → pmet_r_2159 in the endoplasmic reticulum membrane. elongase II or III (3-oxotetracosanoyl-CoA) (arm), encoded by ELO2 [A0A1G4MHC4_LACFM] or ELO3 [A0A1G4MDB4_LACFM].
- 0.00010288 prot_A0A1G4MHC4 [cytoplasm] + pmet_r_2159 [endoplasmic reticulum membrane] → CO2 [endoplasmic reticulum membrane] + CoA [endoplasmic reticulum membrane] + 3-oxotetracosanoyl-CoA [endoplasmic reticulum membrane]. elongase II or III (3-oxotetracosanoyl-CoA) (No1), encoded by ELO2 [A0A1G4MHC4_LACFM].
- 0.00010288 prot_A0A1G4MDB4 [cytoplasm] + pmet_r_2159 [endoplasmic reticulum membrane] → CO2 [endoplasmic reticulum membrane] + CoA [endoplasmic reticulum membrane] + 3-oxotetracosanoyl-CoA [endoplasmic reticulum membrane]. elongase II or III (3-oxotetracosanoyl-CoA) (No2), encoded by ELO3 [A0A1G4MDB4_LACFM].
- H+ + NADPH + trans-tetracos-2-enoyl-CoA → tetracosanoyl-CoA + NADP(+) in the endoplasmic reticulum membrane. trans-2-enoyl-CoA reductase (n-C24:0CoA) (EC 1.3.1.93), encoded by TSC13 [A0A1G4MFP8_LACFM].
- malonyl-CoA [endoplasmic reticulum membrane] + H+ [endoplasmic reticulum membrane] + tetracosanoyl-CoA [endoplasmic reticulum membrane] + 0.00010288 prot_A0A1G4MDB4 [cytoplasm] → CO2 [endoplasmic reticulum membrane] + CoA [endoplasmic reticulum membrane] + 3-oxohexacosanoyl-CoA [endoplasmic reticulum membrane]. elongase III (3-oxohexacosanoyl-CoA) (No1), encoded by ELO3 [A0A1G4MDB4_LACFM].
- H+ + NADPH + trans-hexacos-2-enoyl-CoA → NADP(+) + hexacosanoyl-CoA in the endoplasmic reticulum membrane. trans-2-enoyl-CoA reductase (n-C26:0CoA) (EC 1.3.1.93), encoded by TSC13 [A0A1G4MFP8_LACFM].
- (S)-3-hydroxytetradecanoyl-CoA [endoplasmic reticulum membrane] + 1.382e-10 prot_A0A1G4MA97 [cytoplasm] → H2O [endoplasmic reticulum membrane] + trans-tetradec-2-enoyl-CoA [endoplasmic reticulum membrane]. B-hydroxyacyl-CoA dehydratase (trans-tetradec-2-enoyl-CoA) (No1), encoded by PHS1 [A0A1G4MA97_LACFM].
- H2O [endoplasmic reticulum membrane] + trans-tetradec-2-enoyl-CoA [endoplasmic reticulum membrane] + 1.382e-10 prot_A0A1G4MA97 [cytoplasm] → (S)-3-hydroxytetradecanoyl-CoA [endoplasmic reticulum membrane]. B-hydroxyacyl-CoA dehydratase (trans-tetradec-2-enoyl-CoA) (reversible) (No1), encoded by PHS1 [A0A1G4MA97_LACFM].
- (S)-3-hydroxypalmitoyl-CoA [endoplasmic reticulum membrane] + 1.382e-10 prot_A0A1G4MA97 [cytoplasm] → H2O [endoplasmic reticulum membrane] + trans-hexadec-2-enoyl-CoA [endoplasmic reticulum membrane]. B-hydroxyacyl-CoA dehydratase (trans-hexadec-2-enoyl-CoA) (No1), encoded by PHS1 [A0A1G4MA97_LACFM].
- H2O [endoplasmic reticulum membrane] + trans-hexadec-2-enoyl-CoA [endoplasmic reticulum membrane] + 1.382e-10 prot_A0A1G4MA97 [cytoplasm] → (S)-3-hydroxypalmitoyl-CoA [endoplasmic reticulum membrane]. B-hydroxyacyl-CoA dehydratase (trans-hexadec-2-enoyl-CoA) (reversible) (No1), encoded by PHS1 [A0A1G4MA97_LACFM].
- 3-hydroxyoctadecanoyl-CoA [endoplasmic reticulum membrane] + 1.382e-10 prot_A0A1G4MA97 [cytoplasm] → H2O [endoplasmic reticulum membrane] + trans-octadec-2-enoyl-CoA [endoplasmic reticulum membrane]. B-hydroxyacyl-CoA dehydratase (trans-octadec-2-enoyl-CoA) (No1), encoded by PHS1 [A0A1G4MA97_LACFM].
- H2O [endoplasmic reticulum membrane] + trans-octadec-2-enoyl-CoA [endoplasmic reticulum membrane] + 1.382e-10 prot_A0A1G4MA97 [cytoplasm] → 3-hydroxyoctadecanoyl-CoA [endoplasmic reticulum membrane]. B-hydroxyacyl-CoA dehydratase (trans-octadec-2-enoyl-CoA) (reversible) (No1), encoded by PHS1 [A0A1G4MA97_LACFM].
- 3-hydroxyicosanoyl-CoA [endoplasmic reticulum membrane] + 1.382e-10 prot_A0A1G4MA97 [cytoplasm] → H2O [endoplasmic reticulum membrane] + trans-icos-2-enoyl-CoA [endoplasmic reticulum membrane]. B-hydroxyacyl-CoA dehydratase (trans-icos-2-enoyl-CoA) (No1), encoded by PHS1 [A0A1G4MA97_LACFM].
- H2O [endoplasmic reticulum membrane] + trans-icos-2-enoyl-CoA [endoplasmic reticulum membrane] + 1.382e-10 prot_A0A1G4MA97 [cytoplasm] → 3-hydroxyicosanoyl-CoA [endoplasmic reticulum membrane]. B-hydroxyacyl-CoA dehydratase (trans-icos-2-enoyl-CoA) (reversible) (No1), encoded by PHS1 [A0A1G4MA97_LACFM].
- 3-hydroxydocosanoyl-CoA [endoplasmic reticulum membrane] + 1.382e-10 prot_A0A1G4MA97 [cytoplasm] → H2O [endoplasmic reticulum membrane] + trans-docos-2-enoyl-CoA [endoplasmic reticulum membrane]. B-hydroxyacyl-CoA dehydratase (trans-docos-2-enoyl-CoA) (No1), encoded by PHS1 [A0A1G4MA97_LACFM].
- H2O [endoplasmic reticulum membrane] + trans-docos-2-enoyl-CoA [endoplasmic reticulum membrane] + 1.382e-10 prot_A0A1G4MA97 [cytoplasm] → 3-hydroxydocosanoyl-CoA [endoplasmic reticulum membrane]. B-hydroxyacyl-CoA dehydratase (trans-docos-2-enoyl-CoA) (reversible) (No1), encoded by PHS1 [A0A1G4MA97_LACFM].
- 3-hydroxytetracosanoyl-CoA [endoplasmic reticulum membrane] + 1.382e-10 prot_A0A1G4MA97 [cytoplasm] → H2O [endoplasmic reticulum membrane] + trans-tetracos-2-enoyl-CoA [endoplasmic reticulum membrane]. B-hydroxyacyl-CoA dehydratase (trans-tetracos-2-enoyl-CoA) (No1), encoded by PHS1 [A0A1G4MA97_LACFM].
- H2O [endoplasmic reticulum membrane] + trans-tetracos-2-enoyl-CoA [endoplasmic reticulum membrane] + 1.382e-10 prot_A0A1G4MA97 [cytoplasm] → 3-hydroxytetracosanoyl-CoA [endoplasmic reticulum membrane]. B-hydroxyacyl-CoA dehydratase (trans-tetracos-2-enoyl-CoA) (reversible) (No1), encoded by PHS1 [A0A1G4MA97_LACFM].
- (S)-3-hydroxyhexacosanoyl-CoA [endoplasmic reticulum membrane] + 1.382e-10 prot_A0A1G4MA97 [cytoplasm] → H2O [endoplasmic reticulum membrane] + trans-hexacos-2-enoyl-CoA [endoplasmic reticulum membrane]. B-hydroxyacyl-CoA dehydratase (trans-hexacos-2-enoyl-CoA) (No1), encoded by PHS1 [A0A1G4MA97_LACFM].
- H2O [endoplasmic reticulum membrane] + trans-hexacos-2-enoyl-CoA [endoplasmic reticulum membrane] + 1.382e-10 prot_A0A1G4MA97 [cytoplasm] → (S)-3-hydroxyhexacosanoyl-CoA [endoplasmic reticulum membrane]. B-hydroxyacyl-CoA dehydratase (trans-hexacos-2-enoyl-CoA) (reversible) (No1), encoded by PHS1 [A0A1G4MA97_LACFM].

Subsystem: Biosynthesis of unsaturated fatty acids